Chorismate biosynthesis in Corynebacterium mustelae

Class: Metabolic intermediate biosynthesis. Proteins placed by automatic annotation (unreviewed entries).

Sub-pathway: chorismate from D-erythrose 4-phosphate and phosphoenolpyruvate
Step 1 of 7: 3-deoxy-7-phosphoheptulonate synthase (EC 2.5.1.54). Genes: aroG (CMUST_10950, A0A0G3H150)
  D-erythrose 4-phosphate + phosphoenolpyruvate + H2O = 7-phospho-2-dehydro-3-deoxy-D-arabino-heptonate + phosphate [RHEA:14717]
Step 2 of 7: 3-dehydroquinate synthase (EC 4.2.3.4). Genes: aroB (CMUST_08585, A0A0G3GXZ6)
  7-phospho-2-dehydro-3-deoxy-D-arabino-heptonate = 3-dehydroquinate + phosphate [RHEA:21968]
Step 3 of 7: 3-dehydroquinate dehydratase (EC 4.2.1.10). Genes: aroQ2 (CMUST_08580, A0A0G3GZR5)
  3-dehydroquinate = 3-dehydroshikimate + H2O [RHEA:21096]
Step 4 of 7: shikimate dehydrogenase (NADP(+)) (EC 1.1.1.25). Genes: CMUST_08605 (A0A0G3GZS1)
  shikimate + NADP(+) = 3-dehydroshikimate + NADPH + H(+) [RHEA:17737]
Step 5 of 7: shikimate kinase (EC 2.7.1.71). Genes: aroK (CMUST_08590, A0A0G3H4H6)
  shikimate + ATP = 3-phosphoshikimate + ADP + H(+) [RHEA:13121]
Step 6 of 7: 3-phosphoshikimate 1-carboxyvinyltransferase (EC 2.5.1.19). Genes: aroA (CMUST_03945, A0A0G3H009)
  3-phosphoshikimate + phosphoenolpyruvate = 5-O-(1-carboxyvinyl)-3-phosphoshikimate + phosphate [RHEA:21256]
Step 7 of 7: chorismate synthase (EC 4.2.3.5). Genes: aroC (CMUST_08595, A0A0G3H2I9)
  5-O-(1-carboxyvinyl)-3-phosphoshikimate = chorismate + phosphate [RHEA:21020]
